# Polyamine metabolism > putrescine biosynthesis > plastidial/nuclear pathway > N-carbamoylputrescine amidohydrolase

Organism: Lactuca sativa
Source: MapMan bin assignment (PLAZA 5.0)

Genes assigned to this bin (1):
- Lsat_1_v5_gn_1_59241

Identifier: 8.1.1.3
Parent bin: Polyamine metabolism > putrescine biosynthesis > plastidial/nuclear pathway
